L-lysine biosynthesis via DAP pathway in Gluconobacter aidae

Class: Amino-acid biosynthesis. Proteins placed by automatic annotation (unreviewed entries).

Sub-pathway: (S)-tetrahydrodipicolinate from L-aspartate
Step 1 of 4: aspartate kinase (EC 2.7.2.4). Genes: GFJ39_00940 (A0A7X1SML9)
  L-aspartate + ATP = 4-phospho-L-aspartate + ADP [RHEA:23776]
Step 2 of 4: aspartate-semialdehyde dehydrogenase (EC 1.2.1.11). Genes: asd (GFJ39_02880, A0A7X1SPW5)
  L-aspartate 4-semialdehyde + phosphate + NADP(+) = 4-phospho-L-aspartate + NADPH + H(+) [RHEA:24284]
Step 3 of 4: 4-hydroxy-tetrahydrodipicolinate synthase (EC 4.3.3.7). Genes: dapA (GFJ39_00815, A0A7X1VMK5)
  L-aspartate 4-semialdehyde + pyruvate = (2S,4S)-4-hydroxy-2,3,4,5-tetrahydrodipicolinate + H2O + H(+) [RHEA:34171]
Step 4 of 4: 4-hydroxy-tetrahydrodipicolinate reductase (EC 1.17.1.8). Genes: dapB (GFJ39_02815, A0A7X1VNN1)
  (S)-2,3,4,5-tetrahydrodipicolinate + NADP(+) + H2O = (2S,4S)-4-hydroxy-2,3,4,5-tetrahydrodipicolinate + NADPH + H(+) [RHEA:35331]
  (S)-2,3,4,5-tetrahydrodipicolinate + NAD(+) + H2O = (2S,4S)-4-hydroxy-2,3,4,5-tetrahydrodipicolinate + NADH + H(+) [RHEA:35323]

Sub-pathway: LL-2,6-diaminopimelate from (S)-tetrahydrodipicolinate (succinylase route)
Step 1 of 3: 2,3,4,5-tetrahydropyridine-2,6-dicarboxylate N-succinyltransferase (EC 2.3.1.117). Genes: dapD (GFJ39_09960, A0A7X1SRP0)
  (S)-2,3,4,5-tetrahydrodipicolinate + succinyl-CoA + H2O = (S)-2-succinylamino-6-oxoheptanedioate + CoA [RHEA:17325]
Step 3 of 3: succinyl-diaminopimelate desuccinylase (EC 3.5.1.18). Genes: dapE (GFJ39_09965, A0A7X1SRC9)
  N-succinyl-(2S,6S)-2,6-diaminopimelate + H2O = (2S,6S)-2,6-diaminopimelate + succinate [RHEA:22608]

Sub-pathway: DL-2,6-diaminopimelate from LL-2,6-diaminopimelate
Step 1 of 1: diaminopimelate epimerase (EC 5.1.1.7). Genes: dapF (GFJ39_10155, A0A7X1VNP7)
  (2S,6S)-2,6-diaminopimelate = meso-2,6-diaminopimelate [RHEA:15393]

Sub-pathway: L-lysine from DL-2,6-diaminopimelate
Step 1 of 1: diaminopimelate decarboxylase (EC 4.1.1.20). Genes: lysA (GFJ39_04715, A0A7X1SQJ0)
  meso-2,6-diaminopimelate + H(+) = L-lysine + CO2 [RHEA:15101]
